Murein Recycling in Mycobacterium neoaurum VKM Ac 1815D
Subsystem of EMBL GEMs Mycobacterium neoaurum VKM Ac 1815D, a genome-scale metabolic model of Mycobacterium neoaurum VKM Ac 1815D. It holds 7 reactions and 11 genes.
The model file names no subsystems; reactions are grouped by the subsystem or pathway that their identifiers have in BiGG, VMH, KEGG or MetaCyc, so a group may be only a fragment of its pathway.

reaction | equation | compartment | EC | gene rule | PMID
D-alanine-D-alanine dipeptidase | D-Alanyl-D-alanine + H2O => 2 D-Alanine | cytosol | 3.4.13.22 | WP_019510117.1 or WP_019514015.1 | -
Murein L,D-endopeptidase (murein5px3p) (periplasm) | H2O + Two disacharide linked murein units, pentapeptide corsslinked tripeptide (A2pm->A2pm) (middle of chain) => Two linked disacharide pentapeptide and tripeptide murein units (uncrosslinked, middle of chain) | periplasm | - | MyAD_RS22090 or sppA or MyAD_RS11400 | -
Murein lytic transglycosylase (murein4p3p) (periplasm) | Two linked disacharide tetrapeptide and tripeptide murein units (uncrosslinked, middle of chain) => N-Acetyl-D-glucosamine(anhydrous)N-Acetylmuramyl-tripeptide + N-Acetyl-D-glucosamine(anhydrous)N-Acetylmuramyl-tetrapeptide | periplasm | - | - | -
N-Acetyl-D-glucosamine(anhydrous)N-Acetylmuramyl-tripeptide amidase (periplasm) | N-Acetyl-D-glucosamine(anhydrous)N-Acetylmuramyl-tripeptide + H2O => L-alanine-D-glutamate-meso-2,6-diaminoheptanedioate + N-Acetyl-D-glucosamine(anhydrous)N-Acetylmuramic acid | periplasm | - | MyAD_RS21270 | -
Tripeptide (LalaDgluMdap) transport via ABC system (periplasm) | ATP [cytosol] + H2O [cytosol] + L-alanine-D-glutamate-meso-2,6-diaminoheptanedioate [periplasm] => L-alanine-D-glutamate-meso-2,6-diaminoheptanedioate [cytosol] + ADP [cytosol] + H+ [cytosol] + Phosphate [cytosol] | several | - | MyAD_RS22410 and oppC and MyAD_RS24650 and MyAD_RS04005 and MyAD_RS04010 | -
UDP-N-acetylmuramate:L-alanyl-gamma-D-glutamyl-meso-diaminopimelate ligase | L-alanine-D-glutamate-meso-2,6-diaminoheptanedioate + ATP + UDP-N-acetylmuramate => ADP + H+ + Phosphate + UDP-N-acetylmuramoyl-L-alanyl-D-gamma-glutamyl-meso-2,6-diaminopimelate | cytosol | - | - | -
N-Acetyl-D-glucosamine(anhydrous)N-Acetylmuramyl-tetrapeptide L,D-carboxypeptidase (periplasmic) | N-Acetyl-D-glucosamine(anhydrous)N-Acetylmuramyl-tetrapeptide + H2O => D-Alanine + N-Acetyl-D-glucosamine(anhydrous)N-Acetylmuramyl-tripeptide | periplasm | - | - | -